D-Amino acid metabolism - Bartonella ancashensis
KEGG pathway banc00470
Organism: Bartonella ancashensis (Prokaryotes > Bacteria > Alphaproteobacteria > Bartonella)
Derived from the reference map by orthology, which does not show that the pathway is active here.
Class: Metabolism > Metabolism of other amino acids

## Reactions
  L-Alanine <=> D-Alanine (R00401, EC 5.1.1.1). Catalysed by alanine racemase: PU02_0107.
  D-Alanine => D-Alanyl-D-alanine. ATP + 2 D-Alanine <=> ADP + Orthophosphate + D-Alanyl-D-alanine (R01150, EC 6.3.2.4). Catalysed by D-alanine-D-alanine ligase: PU02_0810.
  D-Glutamine => D-Glutamate. D-Glutamine + H2O <=> D-Glutamate + Ammonia (R01579, EC 3.5.1.2). Catalysed by phosphoribosylformylglycinamidine synthase subunit PurQ / glutaminase: PU02_0926.
  D-Glutamate => UDP-N-acetylmuramoyl-L-alanyl-D-glutamate. ATP + UDP-N-acetylmuramoyl-L-alanine + D-Glutamate <=> ADP + Orthophosphate + UDP-N-acetylmuramoyl-L-alanyl-D-glutamate (R02783, EC 6.3.2.9). Catalysed by UDP-N-acetylmuramoylalanine--D-glutamate ligase: PU02_0804.
  L-Glutamate <=> D-Glutamate (R00260, EC 5.1.1.3). Catalysed by glutamate racemase: PU02_0959.
  LL-2,6-Diaminoheptanedioate <=> meso-2,6-Diaminoheptanedioate (R02735, EC 5.1.1.7). Catalysed by diaminopimelate epimerase: PU02_0439.
  meso-2,6-Diaminoheptanedioate => L-Lysine. meso-2,6-Diaminoheptanedioate <=> L-Lysine + CO2 (R00451, EC 4.1.1.20). Catalysed by diaminopimelate decarboxylase: PU02_0404.

## Compounds on the reference map, across all species
Pyruvate; L-Glutamate; 2-Oxoglutarate; Oxaloacetate; Glycine; L-Alanine; L-Lysine; L-Aspartate; L-Arginine; L-Glutamine; L-Serine; L-Methionine; L-Ornithine; L-Phenylalanine; Acetaldehyde; L-Cysteine; D-Alanine; Putrescine; L-Histidine; L-Proline; Phenylpyruvate; L-Threonine; D-Glutamate; D-Aspartate; 5-Aminopentanoate; 2,5-Dioxopentanoate; D-Ornithine; N-Acetyl-L-glutamate; LL-2,6-Diaminoheptanedioate; meso-2,6-Diaminoheptanedioate; UDP-N-acetylmuramoyl-L-alanyl-D-glutamate; D-Lysine; D-Serine; D-Proline; D-Arginine; D-Cysteine; D-Glutamine; D-Threonine; D-Methionine; D-Alanyl-D-alanine; 5-Amino-2-oxopentanoic acid; Hydroxyproline; 4-Methylthio-2-oxobutanoic acid; Bacitracin; Cadaverine; D-Lombricine; 5-Oxo-D-proline; D-Phenylalanine; N-Phospho-D-lombricine; 6-Amino-2-oxohexanoate; 2-Amino-4-oxopentanoic acid; cis-4-Hydroxy-D-proline; 1-Pyrroline-2-carboxylate; 5-Guanidino-2-oxopentanoate; 5-D-Glutamyl-D-glutamyl-peptide; (2R,4S)-2,4-Diaminopentanoate; O-D-Alanyl-poly(ribitol phosphate); 1-Pyrroline-4-hydroxy-2-carboxylate; D-Alanyl-alanyl-poly(glycerolphosphate); (2R,5S)-2,5-Diaminohexanoate; N-Acetyl-D-phenylalanine; 2-Amino-5-oxohexanoate; Linatine; 2-Oxo-4-hydroxy-5-aminovalerate; Pyrrole-2-carboxylate; D-Histidine; Staphylopine; (2S)-2-Amino-4-{[(1R)-1-carboxy-2-(1H-imidazol-4-yl)ethyl]amino}butanoate; N-Acetyl-D-glutamate

## Related pathways
  Glycolysis / Gluconeogenesis; Citrate cycle (TCA cycle); Alanine, aspartate and glutamate metabolism; Glycine, serine and threonine metabolism; Cysteine and methionine metabolism; Lysine biosynthesis; Lysine degradation; Arginine and proline metabolism; Peptidoglycan biosynthesis; Pyruvate metabolism
